Heparin biosynthesis in Poecilia mexicana

Class: Glycan metabolism. Proteins placed by automatic annotation (unreviewed entries).

Member: heparosan-N-sulfate-glucuronate 5-epimerase (EC 5.1.3.17). Genes: ENSPMEG00000002856.1 (A0A3B3WG95)
  [heparosan-N-sulfate](n) = [heparan-N-sulfate](n) [RHEA:20197]
Member: [heparan sulfate]-glucosamine N-sulfotransferase (EC 2.8.2.8). Genes: ENSPMEG00000011654.1 (A0A3B3X470)
  alpha-D-glucosaminyl-[heparan sulfate](n) + 3'-phosphoadenylyl sulfate = N-sulfo-alpha-D-glucosaminyl-[heparan sulfate](n) + adenosine 3',5'-bisphosphate + 2 H(+) [RHEA:21980]
Other members. Genes: ENSPMEG00000008687.1 (A0A3B3WW79), ENSPMEG00000016578.1 (A0A3B3XGP2)
